Pathway: Histidine metabolism - Aristophania vespae
KEGG pathway bomb00340
Organism: Aristophania vespae (Prokaryotes > Bacteria > Alphaproteobacteria > Aristophania)
Derived from the reference map by orthology, which does not show that the pathway is active here.
Class: Metabolism > Amino acid metabolism

[Histidine biosynthesis, PRPP => histidine (module M00026, partly present)]
Step 1: 5-Phospho-alpha-D-ribose 1-diphosphate <=> 1-(5-Phospho-D-ribosyl)-ATP. 1-(5-Phospho-D-ribosyl)-ATP + Diphosphate <=> ATP + 5-Phospho-alpha-D-ribose 1-diphosphate (R01071, EC 2.4.2.17). Catalysed by ATP phosphoribosyltransferase: GT348_08075; ATP phosphoribosyltransferase regulatory subunit: GT348_00480.
Step 2: 1-(5-Phospho-D-ribosyl)-ATP => Phosphoribosyl-AMP. 1-(5-Phospho-D-ribosyl)-ATP + H2O <=> Phosphoribosyl-AMP + Diphosphate (R04035, EC 3.6.1.31). Catalysed by phosphoribosyl-ATP pyrophosphohydrolase: GT348_06740.
Step 3: Phosphoribosyl-AMP => 5-(5-Phospho-D-ribosylaminoformimino)-1-(5-phosphoribosyl)-imidazole-4-carboxamide. Phosphoribosyl-AMP + H2O <=> 5-(5-Phospho-D-ribosylaminoformimino)-1-(5-phosphoribosyl)-imidazole-4-carboxamide (R04037, EC 3.5.4.19). Catalysed by phosphoribosyl-AMP cyclohydrolase: hisI (GT348_04430).
Step 4: 5-(5-Phospho-D-ribosylaminoformimino)-1-(5-phosphoribosyl)-imidazole-4-carboxamide <=> N-(5'-Phospho-D-1'-ribulosylformimino)-5-amino-1-(5''-phospho-D-ribosyl)-4-imidazolecarboxamide (R04640, EC 5.3.1.16). Catalysed by phosphoribosylformimino-5-aminoimidazole carboxamide ribotide isomerase: hisA (GT348_06730).
Step 5: N-(5'-Phospho-D-1'-ribulosylformimino)-5-amino-1-(5''-phospho-D-ribosyl)-4-imidazolecarboxamide => D-erythro-1-(Imidazol-4-yl)glycerol 3-phosphate. N-(5'-Phospho-D-1'-ribulosylformimino)-5-amino-1-(5''-phospho-D-ribosyl)-4-imidazolecarboxamide + L-Glutamine <=> D-erythro-1-(Imidazol-4-yl)glycerol 3-phosphate + 1-(5'-Phosphoribosyl)-5-amino-4-imidazolecarboxamide + L-Glutamate (R04558, EC 4.3.2.10). Catalysed by imidazole glycerol-phosphate synthase subunit HisF: hisF (GT348_06735); imidazole glycerol-phosphate synthase subunit HisH: hisH (GT348_06725).
Step 6: D-erythro-1-(Imidazol-4-yl)glycerol 3-phosphate => 3-(Imidazol-4-yl)-2-oxopropyl phosphate. D-erythro-1-(Imidazol-4-yl)glycerol 3-phosphate <=> 3-(Imidazol-4-yl)-2-oxopropyl phosphate + H2O (R03457, EC 4.2.1.19). Catalysed by imidazoleglycerol-phosphate dehydratase: hisB (GT348_06720).
Step 7: 3-(Imidazol-4-yl)-2-oxopropyl phosphate <=> L-Histidinol phosphate. L-Histidinol phosphate + 2-Oxoglutarate <=> 3-(Imidazol-4-yl)-2-oxopropyl phosphate + L-Glutamate (R03243, EC 2.6.1.9). Catalysed by histidinol-phosphate aminotransferase: GT348_02270.
Step 8: L-Histidinol phosphate => L-Histidinol. L-Histidinol phosphate + H2O <=> L-Histidinol + Orthophosphate (R03013, EC 3.1.3.15). Catalysed by histidinol-phosphatase: GT348_03410.
Step 9: L-Histidinol => L-Histidinal. Reaction R03012. No gene is listed for this step.
Step 10: L-Histidinal => L-Histidine. Reaction R01163. No gene is listed for this step.

[Further reactions]
- L-Glutamate + L-Cysteine => gamma-L-Glutamyl-L-cysteine. ATP + L-Glutamate + L-Cysteine <=> ADP + Orthophosphate + gamma-L-Glutamyl-L-cysteine (R00894, EC 6.3.2.2). Catalysed by glutamate---cysteine ligase: GT348_04630.
